protein > synthesis > ribosomal protein > unknown > large subunit > L19;protein
Chlamydomonas reinhardtii, MapMan bin assignment (MapMan 3, JGI v5.5)

Parent bin: protein > synthesis > ribosomal protein > unknown > large subunit
Child terms with annotated genes: protein > synthesis > ribosomal protein > unknown > large subunit > L19;protein > synthesis (2)

protein > synthesis > ribosomal protein > unknown > large subunit > L19;protein > synthesis (2):
- CHLRE_02g075700v5 (ribosomal protein L19)
- CHLRE_17g734450v5 (uncharacterized protein)
